Asparagine biosynthesis in Propionimicrobium PCR01-08-3

Genome GCF_030286045.1 (Actinomycetota); 1 of 2 orthologous groups present.

- AsnB, Asparagine synthetase B (glutamine-hydrolyzing) (COG0367; EC 6.3.5.4): QQ658_RS12425 (WP_286025152.1, 632 aa)
  L-aspartate + L-glutamine + ATP + H2O = L-asparagine + L-glutamate + AMP + diphosphate + H(+)
Not found in this genome: AsnA (COG2502)
